Organism: Kineothrix alysoides. Proteins placed by automatic annotation (unreviewed entries).

Sub-pathway: isopentenyl diphosphate from 1-deoxy-D-xylulose 5-phosphate
Step 1 of 6: 1-deoxy-D-xylulose-5-phosphate reductoisomerase (EC 1.1.1.267). Genes: dxr (EDD76_11122, A0A4R1QRT5)
  2-C-methyl-D-erythritol 4-phosphate + NADP(+) = 1-deoxy-D-xylulose 5-phosphate + NADPH + H(+) [RHEA:13717]
Step 2 of 6: 2-C-methyl-D-erythritol 4-phosphate cytidylyltransferase (EC 2.7.7.60). Genes: ispD (EDD76_1074, A0A4R1QWS0)
  2-C-methyl-D-erythritol 4-phosphate + CTP + H(+) = 4-CDP-2-C-methyl-D-erythritol + diphosphate [RHEA:13429]
Step 3 of 6: 4-(cytidine 5'-diphospho)-2-C-methyl-D-erythritol kinase (EC 2.7.1.148). Genes: ispE (EDD76_101214, A0A4V2QCP4)
  4-CDP-2-C-methyl-D-erythritol + ATP = 4-CDP-2-C-methyl-D-erythritol 2-phosphate + ADP + H(+) [RHEA:18437]
Step 4 of 6: 2-C-methyl-D-erythritol 2,4-cyclodiphosphate synthase (EC 4.6.1.12). Genes: ispF (EDD76_105123, A0A4R1R0V6)
  4-CDP-2-C-methyl-D-erythritol 2-phosphate = 2-C-methyl-D-erythritol 2,4-cyclic diphosphate + CMP [RHEA:23864]
Step 5 of 6: (E)-4-hydroxy-3-methylbut-2-enyl-diphosphate synthase (flavodoxin) (EC 1.17.7.3). Genes: ispG (EDD76_11118, A0A4R1QXI7)
  (2E)-4-hydroxy-3-methylbut-2-enyl diphosphate + oxidized [flavodoxin] + H2O + 2 H(+) = 2-C-methyl-D-erythritol 2,4-cyclic diphosphate + reduced [flavodoxin] [RHEA:43604]
Step 6 of 6: 4-hydroxy-3-methylbut-2-enyl diphosphate reductase (EC 1.17.7.4). Genes: ispH (EDD76_103146, A0A4R1R3G0)
  isopentenyl diphosphate + 2 oxidized [2Fe-2S]-[ferredoxin] + H2O = (2E)-4-hydroxy-3-methylbut-2-enyl diphosphate + 2 reduced [2Fe-2S]-[ferredoxin] + 2 H(+) [RHEA:24488]
  dimethylallyl diphosphate + 2 oxidized [2Fe-2S]-[ferredoxin] + H2O = (2E)-4-hydroxy-3-methylbut-2-enyl diphosphate + 2 reduced [2Fe-2S]-[ferredoxin] + 2 H(+) [RHEA:24825]

Pathway: isopentenyl diphosphate biosynthesis via DXP pathway (isoprenoid biosynthesis) in Kineothrix alysoides.
